A KEGG organism pathway
Organism: Lysobacter soli (Prokaryotes > Bacteria > other Gammaproteobacteria > Lysobacter)
Derived from the reference map by orthology, which does not show that the pathway is active here.

Genes
  recJ (GOY17_10545): single-stranded-DNA-specific exonuclease RecJ [K07462; EC 3.1.-.-]
  ssb (GOY17_14315): single-stranded DNA-binding protein [K03111]
  recF (GOY17_00015): DNA replication/repair protein RecF [K03629]
  recO (GOY17_12525): DNA repair protein RecO [K03584]
  recR (GOY17_12685): recombination protein RecR [K06187]
  recA (GOY17_06610): recombinase RecA [K03553]
  polA (GOY17_01240): DNA polymerase I [K02335; EC 2.7.7.7]
  ruvA (GOY17_04165): Holliday junction branch migration protein RuvA [K03550]
  ruvB (GOY17_04175): Holliday junction branch migration DNA helicase RuvB [K03551; EC 5.6.2.4]
  ruvC (GOY17_04160): crossover junction endodeoxyribonuclease RuvC [K01159; EC 3.1.21.10]
  recG (GOY17_15930): ATP-dependent DNA helicase RecG [K03655; EC 5.6.2.4]
  recB (GOY17_00275): exodeoxyribonuclease V subunit beta [K03582; EC 3.1.11.5]
  recC (GOY17_00270): exodeoxyribonuclease V subunit gamma [K03583; EC 3.1.11.5]
  recD (GOY17_00280): exodeoxyribonuclease V subunit alpha [K03581; EC 3.1.11.5]
  dnaE (GOY17_06010): DNA polymerase III subunit alpha [K02337; EC 2.7.7.7]
  dnaN (GOY17_00010): DNA polymerase III subunit beta [K02338; EC 2.7.7.7]
  GOY17_12695: DNA polymerase III subunit gamma/tau [K02343; EC 2.7.7.7]
  GOY17_05895: DNA polymerase III subunit delta [K02340; EC 2.7.7.7]
  GOY17_12585: DNA polymerase III subunit delta' [K02341; EC 2.7.7.7]
  dnaQ (GOY17_12770): DNA polymerase III subunit epsilon [K02342; EC 2.7.7.7]
  GOY17_03615: DNA polymerase III subunit chi [K02339; EC 2.7.7.7]
  GOY17_01385: primosomal protein N' [K04066; EC 5.6.2.4]

Name of this pathway: Homologous recombination - Lysobacter soli
KEGG pathway lsol03440
Class: Genetic Information Processing > Replication and repair
